Peptidoglycan recycling in Vibrio algicola

Class: Cell wall biogenesis. Proteins placed by automatic annotation (unreviewed entries).

Member: N-acetylglucosamine kinase (EC 2.7.1.59). Genes: nagK (GFB47_05810, A0A5Q0TCX7)
  N-acetyl-D-glucosamine + ATP = N-acetyl-D-glucosamine 6-phosphate + ADP + H(+) [RHEA:17417]
Member: anhydro-N-acetylmuramic acid kinase (EC 2.7.1.170). Genes: anmK (GFB47_15615, A0A5Q0TI09)
  1,6-anhydro-N-acetyl-beta-muramate + ATP + H2O = N-acetyl-D-muramate 6-phosphate + ADP + H(+) [RHEA:24952]
Member: N-acetylmuramic acid 6-phosphate etherase (EC 4.2.1.126). Genes: murQ (GFB47_03895, A0A5Q0TEN6)
  N-acetyl-D-muramate 6-phosphate + H2O = N-acetyl-D-glucosamine 6-phosphate + (R)-lactate [RHEA:26410]
Member: UDP-N-acetylmuramate L-alanyl-gamma-D-glutamyl-meso-2,6-diaminoheptanedioate ligase (EC 6.3.2.45). Genes: mpl (GFB47_10280, A0A5Q0TF34)
  UDP-N-acetyl-alpha-D-muramate + L-alanyl-gamma-D-glutamyl-meso-2,6-diaminopimelate + ATP = UDP-N-acetyl-alpha-D-muramoyl-L-alanyl-gamma-D-glutamyl-meso-2,6-diaminopimelate + ADP + phosphate + H(+) [RHEA:29563]
Other members. Genes: nagZ (GFB47_15610, A0A5Q0TJ62)
